Pyruvate fermentation to lactate in Madurella mycetomatis

Class: Fermentation. Proteins placed by automatic annotation (unreviewed entries).

Sub-pathway: (S)-lactate from pyruvate
Step 1 of 1: L-lactate dehydrogenase (EC 1.1.1.27). Genes: MMYC01_209979 (A0A175VRH6)
  (S)-lactate + NAD(+) = pyruvate + NADH + H(+) [RHEA:23444]
